Organism: Pseudoxanthomonas indica. Proteins placed by automatic annotation (unreviewed entries).

Sub-pathway: L-glutamate 5-semialdehyde from L-glutamate
Step 1 of 2: glutamate 5-kinase (EC 2.7.2.11). Genes: proB (SAMN06296058_3198, A0A1T5LW10)
  L-glutamate + ATP = L-glutamyl 5-phosphate + ADP [RHEA:14877]
Step 2 of 2: glutamate-5-semialdehyde dehydrogenase (EC 1.2.1.41). Genes: proA (SAMN06296058_3199, A0A1T5LWX2)
  L-glutamate 5-semialdehyde + phosphate + NADP(+) = L-glutamyl 5-phosphate + NADPH + H(+) [RHEA:19541]

Sub-pathway: L-proline from L-glutamate 5-semialdehyde
Step 1 of 1: pyrroline-5-carboxylate reductase (EC 1.5.1.2). Genes: proC (SAMN06296058_2641, A0A1T5LKY8)
  L-proline + NADP(+) = (S)-1-pyrroline-5-carboxylate + NADPH + 2 H(+) [RHEA:14109]
  L-proline + NAD(+) = (S)-1-pyrroline-5-carboxylate + NADH + 2 H(+) [RHEA:14105]

Pathway: L-proline biosynthesis (amino-acid biosynthesis) in Pseudoxanthomonas indica.
